Vasopressin-regulated water reabsorption
Gallus gallus pathway, WikiPathways WP5085
This pathway was inferred from Homo sapiens pathway WP5085.gpml (WP5085_r139119) with a 86.0% conversion rate.
Classified as: vasopressin signaling pathway; kidney collecting duct principal cell; kidney cell; water transport pathway

This pathway describes Vasopressin-regulated water reabsorption from the kidney tubules of the nephrons back into the circulation. Vasopressin, antidiuretic hormone (ADH), is a peptide hormone produced in neurons of the hypothalamus in response to changes in response to extracellular fluid hypertonicity (hyperosmolality), and is secreted into the circulation. When it reaches the kidney, it binds to Vasopressin 2 receptors, triggering an intracellular signaling cascade that ultimately leads to aquaporin 2 (AQP2) vesicles inserted in the apical membrane. This increases the water permeability of the membrane. An osmotic gradient then drives water transport from the collecting duct through AQP2, and water exits the cell on the basolateral side, and back into the circulation.

This description was adapted from Wikipedia and KEGG.

This pathway was modeled from KEGG.

Steps of the pathway (the order is not curated; it follows the arrows of the diagram):
1. AVP leads to AVPR2
2. AVPR2 leads to GNAS
3. GNAS leads to (ADCY3, ADCY6, ADCY9)
4. (ADCY3, ADCY6, ADCY9) leads to cAMP
5. cAMP leads to PRKACA:PRKACB:PRKACG complex
6. PRKACA:PRKACB:PRKACG complex leads to (ARHGDIA, ARHGDIB, ARHGDIG)
7. PRKACA:PRKACB:PRKACG complex leads to (CREB3, CREB1, CREB3L2, CREB3L3, CREB3L1, CREB3L4, CREB5)
8. PRKACA:PRKACB:PRKACG complex leads to AQP2 {P}
9. (ARHGDIA, ARHGDIB, ARHGDIG) leads to F-actin depolymerization (dashed line)
10. (CREB3, CREB1, CREB3L2, CREB3L3, CREB3L1, CREB3L4, CREB5) leads to AQP2 {P}
11. (CREB3, CREB1, CREB3L2, CREB3L3, CREB3L1, CREB3L4, CREB5) -> DNA [nucleus] (transcription/translation)
12. STX4 -- VAMP2
13. Water leads to Water (catalysed by AQP2 {P})
14. Water leads to Water (catalysed by (AQP3, AQP4))
15. AQP2 {P} leads to vesicle (dashed line)
16. vesicle leads to vesicle (dashed line)
17. vesicle leads to Degradation (dashed line)
18. vesicle leads to vesicle
19. vesicle leads to AQP2 {P} (dashed line)
20. AQP3 leads to Water

Also drawn, without a connecting line: (RAB11B, RAB11A); DCTN2:DCTN4:DCTN1:DCTN5:DCTN6 complex; DYNC1H1; DYNC1LI1; DYNC2H1; DYNLL1; DYNC1I1; DYNC1LI2; DYNC2LI1; DYNLL2; DYNC1I2; NSF; AQP2 {P}; RAB5A; RAB5B [vesicle]; RAB5C [vesicle]; AQP2 {P} [vesicle]; AQP2 [vesicle]

Gene products (42): AQP3, DCTN2, AQP2, AVP, RAB11B, PRKACA, PRKACB, GNAS, PRKACG, ARHGDIA, RAB5A, RAB11A, ADCY3, CREB3, CREB1, CREB3L2, CREB3L3, CREB3L1, CREB3L4, CREB5, DYNC2H1, DYNC2LI1, DYNLL2, DYNLL1, DYNC1LI1, DYNC1I2, DYNC1I1, DYNC1LI2, DYNC1H1, DCTN4, DCTN1, DCTN5, DCTN6, VAMP2, NSF, ADCY6, ADCY9, ARHGDIB, ARHGDIG, AQP4, RAB5B, RAB5C

Small molecules: Water (HMDB02111), cAMP (HMDB00058)

Diagram labels: Collecting duct principal cell; Basolateral membrane; Renal interstitium fluid (blood); Urinary lumen; Apical membrane; Dynein; Microtubule; Dynactin; Exocytosis; Nucleus; Water homeostasis; Recycling; Early endosome; Urinary excretion; Tight junction
References:
- Nguyen MK et al. (2003) Molecular pathogenesis of nephrogenic diabetes insipidus. Clin Exp Nephrol. PMID 14586738
- Ward DT et al. (1999) Modulation of vasopressin-elicited water transport by trafficking of aquaporin2-containing vesicles. Annu Rev Physiol. PMID 10099706
- Deen PM et al. (2000) Routing of the aquaporin-2 water channel in health and disease. Eur J Cell Biol. PMID 11001488
- Fenton RA et al. (2008) Recent discoveries in vasopressin-regulated aquaporin-2 trafficking. Prog Brain Res. PMID 18655910
- Bonilla-Felix M (2004) Development of water transport in the collecting duct. Am J Physiol Renal Physiol. PMID 15522987
- Nielsen S et al. (1999) Physiology and pathophysiology of renal aquaporins. J Am Soc Nephrol. PMID 10073616
- Nielsen S et al. (2002) Aquaporins in the kidney: from molecules to medicine. Physiol Rev. PMID 11773613
- Takata K et al. (2008) Localization and trafficking of aquaporin 2 in the kidney. Histochem Cell Biol. PMID 18566824
- Marples D et al. (1999) Long-term regulation of aquaporins in the kidney. Am J Physiol. PMID 10070156
- Uawithya P et al. (2008) Transcriptional profiling of native inner medullary collecting duct cells from rat kidney. Physiol Genomics. PMID 17956998
- Boone M et al. (2008) Physiology and pathophysiology of the vasopressin-regulated renal water reabsorption. Pflugers Arch. PMID 18431594